Sulfate assimilation in Fusarium napiforme

Class: Sulfur metabolism. Proteins placed by automatic annotation (unreviewed entries).

Member: adenylyl-sulfate kinase (EC 2.7.1.25); sulfate adenylyltransferase (EC 2.7.7.4). Genes: MET3 (FNAPI_2115, A0A8H5K140)
  adenosine 5'-phosphosulfate + ATP = 3'-phosphoadenylyl sulfate + ADP + H(+) [RHEA:24152]
  sulfate + ATP + H(+) = adenosine 5'-phosphosulfate + diphosphate [RHEA:18133]
